# Glutathione metabolism - Veillonella atypica
KEGG pathway vat00480
Organism: Veillonella atypica (Prokaryotes > Bacteria > other Bacillota > Veillonella)
The steps and any description are KEGG's general ones. This genome's genes are matched to them by orthology.
Class: Metabolism > Metabolism of other amino acids

## Reactions
5-Oxoproline => L-Glutamate. ATP + 5-Oxoproline + 2 H2O <=> ADP + Orthophosphate + L-Glutamate (R00251, EC 3.5.2.9). Catalysed by 5-oxoprolinase (ATP-hydrolysing) subunit A: B7L28_02350.
Cys-Gly => Glycine + L-Cysteine. Cys-Gly + H2O <=> L-Cysteine + Glycine (R00899, EC 3.4.13.-). Catalysed by dipeptidase D: B7L28_01540.
R-S-Cysteinylglycine => S-Substituted L-cysteine + Glycine. R-S-Cysteinylglycine + H2O <=> S-Substituted L-cysteine + Glycine (R04951, EC 3.4.13.-). Catalysed by dipeptidase D: B7L28_01540.
L-Ornithine => Putrescine. L-Ornithine <=> Putrescine + CO2 (R00670, EC 4.1.1.17). Catalysed by ornithine decarboxylase: B7L28_02650.
Putrescine => Spermidine. S-Adenosylmethioninamine + Putrescine <=> 5'-Methylthioadenosine + Spermidine (R01920, EC 2.5.1.16). Catalysed by spermidine synthase: B7L28_06915.
Cadaverine => Aminopropylcadaverine. S-Adenosylmethioninamine + Cadaverine <=> 5'-Methylthioadenosine + Aminopropylcadaverine (R08359, EC 2.5.1.16). Catalysed by spermidine synthase: B7L28_06915.

## Other genes on the map
[EC:3.4.13.-]
